DTDP-L-rhamnose biosynthesis in Pacificitalea manganoxidans

Class: Carbohydrate biosynthesis. Proteins placed by automatic annotation (unreviewed entries).

Member: dTDP-4-dehydrorhamnose 3,5-epimerase (EC 5.1.3.13). Genes: CBW24_17650 (A0A291M4Q8), CBW24_18025 (A0A291M4W7), CBW24_17965 (A0A291M534)
  dTDP-4-dehydro-6-deoxy-alpha-D-glucose = dTDP-4-dehydro-beta-L-rhamnose [RHEA:16969]
Member: dTDP-4-dehydrorhamnose reductase (EC 1.1.1.133). Genes: CBW24_17640 (A0A291M4Y2), CBW24_18035 (A0A291M4Y8)
  dTDP-beta-L-rhamnose + NADP(+) = dTDP-4-dehydro-beta-L-rhamnose + NADPH + H(+) [RHEA:21796]
